MapMan bin: Cell cycle organisation > mitosis and meiosis > sister chromatid separation > cohesin regulator complex > component SCC3
Species: Triticum turgidum
Database: MapMan bin assignment (PLAZA 5.0)
Identifier: 13.3.4.1.5
Parent bin: Cell cycle organisation > mitosis and meiosis > sister chromatid separation > cohesin regulator complex

Genes assigned to this bin (2):
- TRITD4Av1G086860
- TRITD4Bv1G064780
